Target: Ovgp1
Organism: Mus musculus (translated from human by orthology)
Identifier: Q62010
Protein name: Oviduct-specific glycoprotein

Regulation collected from pathway and interaction resources:
1. Binding partners, no direction known: Rasa4 [HPRD, SPIKE; PMID 16169070]